Non-phosphorylated Entner-Doudoroff pathway in Cognaticolwellia beringensis NB097-1

Genome GCF_002076895.1 (Gammaproteobacteria); 8 of 11 orthologous groups present.

- Gdh, Glucose 1-dehydrogenase (COG1063; EC 1.1.1.47): B5D82_RS07295 (WP_081150336.1, 342 aa)
  (1) D-glucose + NADP(+) = D-glucono-1,5-lactone + NADPH + H(+). (2) D-glucose + NAD(+) = D-glucono-1,5-lactone + NADH + H(+)
- Gld, Glucose 1-dehydrogenase (COG2303; EC 1.1.5.9): B5D82_RS04215 (WP_081149486.1, 561 aa), B5D82_RS07495 (WP_081150417.1, 574 aa), B5D82_RS12150 (WP_081151858.1, 541 aa), B5D82_RS13125 (WP_081152130.1, 88 aa), B5D82_RS14685 (WP_081152562.1, 540 aa), B5D82_RS17155 (WP_081153254.1, 574 aa)
  a quinone + D-glucose = D-glucono-1,5-lactone + a quinol
- Gnl, Gluconolactonase (COG3386; EC 3.1.1.17): B5D82_RS17100 (WP_081153240.1, 405 aa)
  D-glucono-1,5-lactone + H2O = D-gluconate + H(+)
- GntF, Gluconate kinase (COG1070; EC 2.7.1.12): B5D82_RS04430 (WP_081149545.1, 485 aa), B5D82_RS04540 (WP_081149576.1, 532 aa)
  D-gluconate + ATP = 6-phospho-D-gluconate + ADP + H(+)
- Gad, Gluconate dehydratase (COG4948; EC 4.2.1.39): B5D82_RS02575 (WP_081148979.1, 394 aa)
  D-gluconate = 2-dehydro-3-deoxy-D-gluconate + H2O
- CutA, Glyceraldehyde dehydrogenase large chain (COG1529; EC 1.2.99.8): B5D82_RS01160 (WP_081148549.1, 751 aa), B5D82_RS01265 (WP_094122751.1, 761 aa)
  D-glyceraldehyde + A + H2O = (R)-glycerate + AH2 + H(+)
- CutC, Glyceraldehyde dehydrogenase small chain (COG2080; EC 1.2.99.8): B5D82_RS01155 (WP_081148547.1, 156 aa), B5D82_RS01260 (WP_081148580.1, 164 aa)
  D-glyceraldehyde + A + H2O = (R)-glycerate + AH2 + H(+)
- GckA, Glycerate 2-kinase (COG2379; EC 2.7.1.165): B5D82_RS15755 (WP_081154551.1, 421 aa)
  (R)-glycerate + ATP = (2R)-2-phosphoglycerate + ADP + H(+)
Not found in this genome: GntK (COG3265), CutB (COG1319), GarK (COG1929)
